Organism: Arabidopsis thaliana
Source: MapMan bin assignment (Mercator4 X4, Ensembl Plants 39)

Genes assigned to this bin (1):
- NTRA

MapMan bin: Redox homeostasis > chloroplast redox homeostasis > NADPH-dependent thioredoxin reductase
Identifier: 10.5.2
Parent bin: Redox homeostasis > chloroplast redox homeostasis
